Organism: Oropetium thomaeum
Source: MapMan bin assignment (PLAZA 5.0)

Genes assigned to this bin (1):
- Ot_Chr9_gn39409

MapMan bin: RNA processing > organelle machinery > RNA modification > C-to-U RNA editing > PPR-type RNA editing factor activities > RNA editing factor (REME1)
Identifier: 16.11.3.3.4.23
Parent bin: RNA processing > organelle machinery > RNA modification > C-to-U RNA editing > PPR-type RNA editing factor activities
